L-isoleucine biosynthesis in Helicobacter acinonychis str. Sheeba

Class: Amino-acid biosynthesis. Proteins placed by automatic annotation (unreviewed entries).

Sub-pathway: L-isoleucine from 2-oxobutanoate
Step 4 of 4: branched-chain-amino-acid transaminase (EC 2.6.1.42). Genes: ilvE (Hac_1717, Q17VB2)
  L-leucine + 2-oxoglutarate = 4-methyl-2-oxopentanoate + L-glutamate [RHEA:18321]
  L-isoleucine + 2-oxoglutarate = (S)-3-methyl-2-oxopentanoate + L-glutamate [RHEA:24801]
  L-valine + 2-oxoglutarate = 3-methyl-2-oxobutanoate + L-glutamate [RHEA:24813]
